Organism: Homo sapiens

Components:
1. IFITM1 (Interferon-induced transmembrane protein 1, UniProt P13164)
2. TMEM128 (Transmembrane protein 128, UniProt Q5BJH2)

hu.MAP: huMAP3_01152.1
Evidence: machine learning method evidence used in automatic assertion (ECO:0008004)

Complex: Predicted complex IFITM1-TMEM128
Complex Portal accession: CPX-18445